Hexose metabolism in Carex littledalei

Class: Carbohydrate metabolism. Proteins placed by automatic annotation (unreviewed entries).

Member: aldose 1-epimerase (EC 5.1.3.3). Genes: FCM35_KLT12932 (A0A833QNY1), FCM35_KLT07190 (A0A833V738)
  alpha-D-glucose = beta-D-glucose [RHEA:10264]
Member: hexokinase (EC 2.7.1.1); glucokinase (EC 2.7.1.2). Genes: FCM35_KLT22369 (A0A833Q983), FCM35_KLT12261 (A0A833QBB0), FCM35_KLT08407 (A0A833QW03), FCM35_KLT07053 (A0A833QWQ7), FCM35_KLT09707 (A0A833RJ68), FCM35_KLT21644 (A0A833VNV3)
  D-glucose + ATP = D-glucose 6-phosphate + ADP + H(+) [RHEA:17825]
  a D-hexose + ATP = a D-hexose 6-phosphate + ADP + H(+) [RHEA:22740]
  D-fructose + ATP = D-fructose 6-phosphate + ADP + H(+) [RHEA:16125]
